Coenzyme A biosynthesis in Oligella urethralis DNF00040

Class: Cofactor biosynthesis. Proteins placed by automatic annotation (unreviewed entries).

Sub-pathway: CoA from (R)-pantothenate
Step 1 of 5: pantothenate kinase (EC 2.7.1.33). Genes: coaX (HMPREF2130_06955, A0A095Z7U7)
  (R)-pantothenate + ATP = (R)-4'-phosphopantothenate + ADP + H(+) [RHEA:16373]
Step 3 of 5: phosphopantothenoylcysteine decarboxylase (EC 4.1.1.36); phosphopantothenate--cysteine ligase (CTP) (EC 6.3.2.5). Genes: coaBC (HMPREF2130_04675, A0A096BD18)
  N-[(R)-4-phosphopantothenoyl]-L-cysteine + H(+) = (R)-4'-phosphopantetheine + CO2 [RHEA:16793]
  (R)-4'-phosphopantothenate + L-cysteine + CTP = N-[(R)-4-phosphopantothenoyl]-L-cysteine + CMP + diphosphate + H(+) [RHEA:19397]
Step 4 of 5: pantetheine-phosphate adenylyltransferase (EC 2.7.7.3). Genes: coaD (HMPREF2130_03295, A0A096BEE6)
  (R)-4'-phosphopantetheine + ATP + H(+) = 3'-dephospho-CoA + diphosphate [RHEA:19801]
Step 5 of 5: dephospho-CoA kinase (EC 2.7.1.24). Genes: coaE (HMPREF2130_06890, A0A096BB63)
  3'-dephospho-CoA + ATP = ADP + CoA + H(+) [RHEA:18245]
